Organism: Sulfidibacter corallicola. Proteins placed by automatic annotation (unreviewed entries).

Member: UDP-3-O-(3-hydroxymyristoyl)glucosamine N-acyltransferase (EC 2.3.1.191). Genes: lpxD (J3U87_13975, A0A8A4TUC6)
  a UDP-3-O-[(3R)-3-hydroxyacyl]-alpha-D-glucosamine + a (3R)-hydroxyacyl-[ACP] = a UDP-2-N,3-O-bis[(3R)-3-hydroxyacyl]-alpha-D-glucosamine + holo-[ACP] + H(+) [RHEA:53836]
Member: lipid-A-disaccharide synthase (EC 2.4.1.182). Genes: lpxB (J3U87_16520, A0A8A4TXV1)
  a lipid X + a UDP-2-N,3-O-bis[(3R)-3-hydroxyacyl]-alpha-D-glucosamine = a lipid A disaccharide + UDP + H(+) [RHEA:67828]

Pathway: LPS lipid A biosynthesis (bacterial outer membrane biogenesis) in Sulfidibacter corallicola.
